A KEGG organism pathway
Organism: Sporosarcina ureilytica (Prokaryotes > Bacteria > Bacilli > Sporosarcina)
The steps and any description are KEGG's general ones. This genome's genes are matched to them by orthology.

[Genes]
BI350_08865: single-stranded-DNA-specific exonuclease RecJ [K07462; EC 3.1.-.-]
BI350_01245: single-stranded DNA-binding protein [K03111]
BI350_15495: hypothetical protein [K03111]
BI350_01140: DNA replication/repair protein RecF [K03629]
BI350_10275: DNA repair protein RecO [K03584]
BI350_01010: recombination protein RecR [K06187]
BI350_12145: recombinase RecA [K03553]
BI350_06610: DNA polymerase I [K02335; EC 2.7.7.7]
BI350_08800: Holliday junction DNA helicase RuvA [K03550]
BI350_08805: Holliday junction DNA helicase RuvB [K03551; EC 5.6.2.4]
BI350_12670: ATP-dependent DNA helicase RecG [K03655; EC 5.6.2.4]
BI350_10585: hypothetical protein [K03581; EC 3.1.11.5]
BI350_06530: DNA polymerase III subunit alpha [K02337; EC 2.7.7.7]
polC (BI350_12305): PolC-type DNA polymerase III [K03763; EC 2.7.7.7]
BI350_01150: DNA polymerase III subunit beta [K02338; EC 2.7.7.7]
BI350_01020: DNA polymerase III subunit gamma/tau [K02343; EC 2.7.7.7]
BI350_10465: DNA polymerase III subunit delta [K02340; EC 2.7.7.7]
BI350_00960: DNA polymerase III subunit delta' [K02341; EC 2.7.7.7]
BI350_00605: DNA polymerase III subunit epsilon [K02342; EC 2.7.7.7]
BI350_15465: hypothetical protein [K02342; EC 2.7.7.7]
BI350_12740: primosomal protein N' [K04066; EC 5.6.2.4]

Name of this pathway: Homologous recombination - Sporosarcina ureilytica
KEGG pathway surl03440
Class: Genetic Information Processing > Replication and repair
